A KEGG organism pathway
Organism: Thermochaetoides thermophila (Eukaryotes > Fungi > Ascomycetes > Sordariomycetes)
The steps and any description are KEGG's general ones. This genome's genes are matched to them by orthology.

Reactions:
- Succinate + Quinone => Fumarate + Hydroquinone. Quinone + Succinate <=> Hydroquinone + Fumarate (R02164, EC 1.3.5.1). Catalysed by succinate dehydrogenase (ubiquinone) flavoprotein subunit: CTHT_0057970; succinate dehydrogenase (ubiquinone) iron-sulfur subunit: CTHT_0054850; succinate dehydrogenase (ubiquinone) cytochrome b560 subunit: CTHT_0027650; succinate dehydrogenase (ubiquinone) membrane anchor subunit: CTHT_0059080.
- Ubiquinone + NADH + H+ => Ubiquinol + NAD+. Ubiquinone + NADH + H+ + 4 H+ <=> Ubiquinol + NAD+ + 4 H+ (R11945, EC 7.1.1.2). Catalysed by NADH-ubiquinone oxidoreductase chain 1: CTHT_m000470; NADH-ubiquinone oxidoreductase chain 2: CTHT_m000270; NADH-ubiquinone oxidoreductase chain 3: CTHT_m000280; NADH-ubiquinone oxidoreductase chain 4: CTHT_m000480; NADH-ubiquinone oxidoreductase chain 4L: CTHT_m000360; NADH-ubiquinone oxidoreductase chain 5: CTHT_m000370; NADH-ubiquinone oxidoreductase chain 6: CTHT_m000070; NADH dehydrogenase (ubiquinone) Fe-S protein 1: CTHT_0005960; NADH dehydrogenase (ubiquinone) Fe-S protein 2: CTHT_0057080; NADH dehydrogenase (ubiquinone) Fe-S protein 3: CTHT_0043400; NADH dehydrogenase (ubiquinone) Fe-S protein 7: CTHT_0046020; NADH dehydrogenase (ubiquinone) flavoprotein 1: CTHT_0040970; NADH dehydrogenase (ubiquinone) flavoprotein 2: CTHT_0052320.
- Ubiquinone + Succinate <=> Ubiquinol + Fumarate (R13223, EC 1.3.5.1). Catalysed by succinate dehydrogenase (ubiquinone) flavoprotein subunit: CTHT_0057970; succinate dehydrogenase (ubiquinone) iron-sulfur subunit: CTHT_0054850.

Other genes on the map:
- CTHT_0039340: NADH-ubiquinone oxidoreductase-like protein [K03937]
- CTHT_0026400: NADH-ubiquinone oxidoreductase-like protein [K03939]
- CTHT_0014320: NADH dehydrogenase-like protein [K03946]
- CTHT_0029890: NADH-ubiquinone oxidoreductase-like protein [K03949]
- CTHT_0023140: NADH-ubiquinone oxidoreductase B14 subunit-like protein [K03950]
- CTHT_0010950: hypothetical protein [K03952]
- CTHT_0048740: NADH dehydrogenase (ubiquinone)-like protein [K03953]
- CTHT_0050230: hypothetical protein [K03955]
- CTHT_0049240: hypothetical protein [K11353]
- CTHT_0025810: hypothetical protein [K03959]
- CTHT_0042030: hypothetical protein [K03963]
- CTHT_0048190: hypothetical protein [K03965]
- CTHT_0039370: 64 kDa mitochondrial NADH dehydrogenase-like protein [K03885; EC 1.6.5.9]
- CTHT_0027180: hypothetical protein [K03885; EC 1.6.5.9]
- CTHT_0036520: hypothetical protein [K00411; EC 7.1.1.8]
- CTHT_m000390: putative LAGLIDADG endonuclease [K00412]
- CTHT_0059510: putative cytochrome c protein [K00413]
- CTHT_0007240: mitochondrial ubiquinol-cytochrome-C reductase complex core protein 2-like protein [K00415]
- CTHT_0040770: hypothetical protein [K00416]
- CTHT_0063540: putative cytochrome b-c1 complex protein [K00417]
- CTHT_0063430: ubiquinol-cytochrome c reductase complex-like protein [K00418]
- CTHT_0018240: putative protoheme IX protein [K02257; EC 2.5.1.141]
- CTHT_m000530: putative LAGLIDADG endonuclease [K02262]
- CTHT_m000430: cytochrome c oxidase subunit 1 [K02256; EC 7.1.1.9]
- CTHT_m000310: putative LAGLIDADG endonuclease [K02261]
- CTHT_0001220: cytochrome-C oxidase-like protein [K02263]
- CTHT_0028390: cytochrome c oxidase-like protein [K02264]
- CTHT_0072400: cytochrome c oxidase polypeptide-like protein [K02265]
- CTHT_0011870: cytochrome c oxidase-like protein [K02266]
- CTHT_0002630: cytochrome c oxidase polypeptide vib-like protein [K02267]
- CTHT_0001920: putative cytochrome-C protein [K02272]
- CTHT_0008660: cytochrome c oxidase-like protein [K02258]
- CTHT_0043040: putative cytochrome c oxidase assembly protein [K02259; EC 1.17.99.9]
- CTHT_0002850: hypothetical protein [K08738]
- CTHT_0073120: hypothetical protein [K02132]
- CTHT_0006240: hypothetical protein [K02133; EC 7.1.2.2]
- CTHT_0057740: hypothetical protein [K02136]
- CTHT_0024170: ATP synthase-like protein [K02134]
- CTHT_0005850: mitochondrial ATP synthase subunit 5-like protein [K02137]
- CTHT_m000500: ATP synthase F0 subunit 6 [K02126]
- CTHT_0003360: NONE-like protein [K02127]
- CTHT_0016430: ATP synthase-like protein [K02128]
- CTHT_m000300: ATP synthase subunit 9 [K02128]
- CTHT_0014470: mitochondrial ATP synthase D chain-like protein [K02138]
- CTHT_0056980: hypothetical protein [K01549]
- CTHT_0039330: ATP synthase f chain-like protein [K02139]
- CTHT_0058350: ATP synthase-like protein [K02140]
- CTHT_0036790: hypothetical protein [K02143]
- CTHT_m000490: ATP synthase F0 subunit 8 [K02125]
- CTHT_0027860: hypothetical protein [K02145; EC 7.1.2.2]
- CTHT_0005300: hypothetical protein [K02147]
- CTHT_0059350: V-ATPase C subunit (vacuolar proton pump C subunit)-like protein [K02148]
- CTHT_0033890: vacuolar ATP synthase subunit d-like protein [K02149]
- CTHT_0012830: vacuolar ATP synthase subunit e-like protein [K02150]
- CTHT_0030380: hypothetical protein [K02151]
- CTHT_0045530: vacuolar ATPase-like protein [K02152]
- CTHT_0009720: hypothetical protein [K02144]
- CTHT_0006730: vacuolar ATPase-like protein [K02154]
- CTHT_0008090: hypothetical protein [K02155]
- CTHT_0066820: hypothetical protein [K02155]
- CTHT_0034590: proteolipid subunit-like protein [K03661]
- CTHT_0006530: vacuolar ATP synthase subunit d-like protein [K02146]
- CTHT_0008510: putative plasma membrane protein [K01535; EC 7.1.2.1]
- CTHT_0000990: hypothetical protein [K01507; EC 3.6.1.1]
- CTHT_0054290: hypothetical protein [K01507; EC 3.6.1.1]

Compounds on the reference map, across all species:
H2O; ATP; NAD+; NADH; Oxygen; ADP; Orthophosphate; Diphosphate; Succinate; H+; Fumarate; Triphosphate

The pathway described above: Oxidative phosphorylation - Thermochaetoides thermophila
KEGG pathway cthr00190
Class: Metabolism > Energy metabolism

Modules complete in this genome:
- NADH:ubiquinone oxidoreductase, mitochondria (M00142)
- Succinate dehydrogenase (ubiquinone) (M00148)
- Cytochrome bc1 complex respiratory unit (M00151)
